A KEGG organism pathway
Organism: Luteipulveratus mongoliensis (Prokaryotes > Bacteria > Actinomycetota > Luteipulveratus)
Genes are placed on KEGG's reference pathway by orthology. The organism may not use every step.

Genes:
- VV02_21565: large subunit ribosomal protein L1 [K02863]
- VV02_21460: large subunit ribosomal protein L10 [K02864]
- VV02_21570: large subunit ribosomal protein L11 [K02867]
- VV02_21105: large subunit ribosomal protein L14 [K02874]
- VV02_21060: large subunit ribosomal protein L15 [K02876]
- VV02_21120: large subunit ribosomal protein L16 [K02878]
- VV02_21000: large subunit ribosomal protein L17 [K02879]
- VV02_21075: large subunit ribosomal protein L18 [K02881]
- VV02_13670: large subunit ribosomal protein L20 [K02887]
- VV02_12525: large subunit ribosomal protein L21 [K02888]
- VV02_21130: large subunit ribosomal protein L22 [K02890]
- VV02_21145: large subunit ribosomal protein L23 [K02892]
- VV02_21100: large subunit ribosomal protein L24 [K02895]
- VV02_08710: large subunit ribosomal protein L25 [K02897]
- VV02_12530: large subunit ribosomal protein L27 [K02899]
- VV02_11605: large subunit ribosomal protein L28 [K02902]
- VV02_21115: large subunit ribosomal protein L29 [K02904]
- VV02_21155: large subunit ribosomal protein L3 [K02906]
- VV02_21065: large subunit ribosomal protein L30 [K02907]
- VV02_02420: large subunit ribosomal protein L34 [K02914]
- VV02_13665: large subunit ribosomal protein L35 [K02916]
- rpmJ (VV02_21025): large subunit ribosomal protein L36 [K02919]
- rplD (VV02_21150): large subunit ribosomal protein L4 [K02926]
- VV02_21095: large subunit ribosomal protein L5 [K02931]
- VV02_21455: 50S ribosomal protein L7 [K02935]
- VV02_02630: large subunit ribosomal protein L9 [K02939]
- rpsA (VV02_14450): small subunit ribosomal protein S1 [K02945]
- VV02_21015: small subunit ribosomal protein S11 [K02948]
- VV02_21380: small subunit ribosomal protein S12 [K02950]
- VV02_21020: small subunit ribosomal protein S13 [K02952]
- VV02_06625: small subunit ribosomal protein S14 [K02954]
- rpsN (VV02_21090): small subunit ribosomal protein S14 [K02954]
- VV02_18340: small subunit ribosomal protein S15 [K02956]
- VV02_11840: small subunit ribosomal protein S16 [K02959]
- VV02_21110: small subunit ribosomal protein S17 [K02961]
- VV02_02625: small subunit ribosomal protein S18 [K02963]
- VV02_21135: small subunit ribosomal protein S19 [K02965]
- VV02_11955: small subunit ribosomal protein S2 [K02967]
- VV02_17765: 30S ribosomal protein S20 [K02968]
- VV02_21125: small subunit ribosomal protein S3 [K02982]
- VV02_21010: small subunit ribosomal protein S4 [K02986]
- VV02_21070: small subunit ribosomal protein S5 [K02988]
- VV02_02615: small subunit ribosomal protein S6 [K02990]
- VV02_21375: small subunit ribosomal protein S7 [K02992]
- VV02_21085: small subunit ribosomal protein S8 [K02994]
- VV02_20915: small subunit ribosomal protein S9 [K02996]

Name of this pathway: Ribosome - Luteipulveratus mongoliensis
KEGG pathway lmoi03010
Class: Genetic Information Processing > Translation
